Protein lipoylation via endogenous pathway in Christiangramia echinicola

Class: Protein modification. Proteins placed by automatic annotation (unreviewed entries).

Sub-pathway: protein N(6)-(lipoyl)lysine from octanoyl-[acyl-carrier-protein]
Step 1 of 2: lipoyl(octanoyl) transferase (EC 2.3.1.181). Genes: lipB (SAMN04488552_1882, A0A1H1NWP0)
  octanoyl-[ACP] + L-lysyl-[protein] = N(6)-octanoyl-L-lysyl-[protein] + holo-[ACP] + H(+) [RHEA:17665]
Step 2 of 2: lipoyl synthase (EC 2.8.1.8). Genes: lipA (SAMN04488552_2101, A0A1H1PG90)
  [[Fe-S] cluster scaffold protein carrying a second [4Fe-4S](2+) cluster] + N(6)-octanoyl-L-lysyl-[protein] + 2 oxidized [2Fe-2S]-[ferredoxin] + 2 S-adenosyl-L-methionine + 4 H(+) = [[Fe-S] cluster scaffold protein] + N(6)-[(R)-dihydrolipoyl]-L-lysyl-[protein] + 4 Fe(3+) + 2 hydrogen sulfide + 2 5'-deoxyadenosine + 2 L-methionine + 2 reduced [2Fe-2S]-[ferredoxin] [RHEA:16585]
